Glycolysis in Sharpea porci

Class: Carbohydrate degradation. Proteins placed by automatic annotation (unreviewed entries).

Sub-pathway: D-glyceraldehyde 3-phosphate and glycerone phosphate from D-glucose
Step 2 of 4: glucose-6-phosphate isomerase (EC 5.3.1.9). Genes: pgi (FYJ79_10650, A0A844FVP2)
  alpha-D-glucose 6-phosphate = beta-D-fructose 6-phosphate [RHEA:11816]
Step 3 of 4: diphosphate--fructose-6-phosphate 1-phosphotransferase (EC 2.7.1.90). Genes: pfp (FYJ79_03950, A0A844FS45)
  beta-D-fructose 6-phosphate + diphosphate = beta-D-fructose 1,6-bisphosphate + phosphate + H(+) [RHEA:13613]
Step 3 of 4: 6-phosphofructokinase (EC 2.7.1.11). Genes: pfkA (FYJ79_02040, A0A844FSE8), pfkA (FYJ79_07010, A0A844FUE7)
  beta-D-fructose 6-phosphate + ATP = beta-D-fructose 1,6-bisphosphate + ADP + H(+) [RHEA:16109]

Sub-pathway: D-glyceraldehyde 3-phosphate from glycerone phosphate
Step 1 of 1: triose-phosphate isomerase (EC 5.3.1.1). Genes: tpiA (FYJ79_06230, A0A844FUZ3)
  D-glyceraldehyde 3-phosphate = dihydroxyacetone phosphate [RHEA:18585]

Sub-pathway: pyruvate from D-glyceraldehyde 3-phosphate
Step 2 of 5: phosphoglycerate kinase (EC 2.7.2.3). Genes: pgk (FYJ79_06225, A0A844FT57)
  (2R)-3-phosphoglycerate + ATP = (2R)-3-phospho-glyceroyl phosphate + ADP [RHEA:14801]
Step 3 of 5: phosphoglycerate mutase (2,3-diphosphoglycerate-dependent) (EC 5.4.2.11); phosphoglycerate mutase (2,3-diphosphoglycerate-independent) (EC 5.4.2.12). Genes: gpmI (FYJ79_07320, A0A844FVL3)
  (2R)-2-phosphoglycerate = (2R)-3-phosphoglycerate [RHEA:15901]
Step 4 of 5: phosphopyruvate hydratase (EC 4.2.1.11). Genes: eno (FYJ79_00505, A0A844FRI9)
  (2R)-2-phosphoglycerate = phosphoenolpyruvate + H2O [RHEA:10164]
Step 5 of 5: pyruvate kinase (EC 2.7.1.40). Genes: pyk (FYJ79_07005, A0A844FUH7)
  pyruvate + ATP = phosphoenolpyruvate + ADP + H(+) [RHEA:18157]

Not placed at a step:
Other members. Genes: FYJ79_05485 (A0A844FTX3)
